Organism: Tepidamorphus gemmatus. Proteins placed by automatic annotation (unreviewed entries).

Sub-pathway: L-homocysteine from S-adenosyl-L-homocysteine
Step 1 of 1: adenosylhomocysteinase (EC 3.13.2.1). Genes: ahcY (EDC22_105173, A0A4R3MAP5)
  S-adenosyl-L-homocysteine + H2O = L-homocysteine + adenosine [RHEA:21708]

Pathway: L-homocysteine biosynthesis (amino-acid biosynthesis) in Tepidamorphus gemmatus.
